A KEGG organism pathway
Organism: Fictibacillus tiangongensis JL2B1089
The steps and any description are KEGG's general ones. This genome's genes are matched to them by orthology.
Only part of this genome's gene assignments is listed here.

## Reactions
4-Methyl-2-oxopentanoate + Thiamin diphosphate => 3-Methyl-1-hydroxybutyl-ThPP. 4-Methyl-2-oxopentanoate + Thiamin diphosphate <=> 3-Methyl-1-hydroxybutyl-ThPP + CO2 (R07601, EC 1.2.4.4). Catalysed by 2-oxoisovalerate dehydrogenase E1 component subunit alpha: ACNJYY_13555.
3-Methyl-1-hydroxybutyl-ThPP + Enzyme N6-(lipoyl)lysine <=> [Dihydrolipoyllysine-residue (2-methylpropanoyl)transferase] S-(3-methylbutanoyl)dihydrolipoyllysine + Thiamin diphosphate (R07602, EC 1.2.4.4). Catalysed by 2-oxoisovalerate dehydrogenase E1 component subunit alpha: ACNJYY_13555.
Enzyme N6-(dihydrolipoyl)lysine => Enzyme N6-(lipoyl)lysine. Enzyme N6-(dihydrolipoyl)lysine + NAD+ <=> Enzyme N6-(lipoyl)lysine + NADH + H+ (R07618, EC 1.8.1.4). Catalysed by dihydrolipoyl dehydrogenase: lpdA (ACNJYY_08670), lpdA (ACNJYY_13560).
3-Methyl-2-oxobutanoic acid + Thiamin diphosphate => 2-Methyl-1-hydroxypropyl-ThPP. 3-Methyl-2-oxobutanoic acid + Thiamin diphosphate <=> 2-Methyl-1-hydroxypropyl-ThPP + CO2 (R07599, EC 1.2.4.4). Catalysed by 2-oxoisovalerate dehydrogenase E1 component subunit alpha: ACNJYY_13555.
2-Methyl-1-hydroxypropyl-ThPP + Enzyme N6-(lipoyl)lysine <=> [Dihydrolipoyllysine-residue (2-methylpropanoyl)transferase] S-(2-methylpropanoyl)dihydrolipoyllysine + Thiamin diphosphate (R07600, EC 1.2.4.4). Catalysed by 2-oxoisovalerate dehydrogenase E1 component subunit alpha: ACNJYY_13555.
(S)-3-Methyl-2-oxopentanoic acid + Thiamin diphosphate => 2-Methyl-1-hydroxybutyl-ThPP. (S)-3-Methyl-2-oxopentanoic acid + Thiamin diphosphate <=> 2-Methyl-1-hydroxybutyl-ThPP + CO2 (R07603, EC 1.2.4.4). Catalysed by 2-oxoisovalerate dehydrogenase E1 component subunit alpha: ACNJYY_13555.
Enzyme N6-(lipoyl)lysine + 2-Methyl-1-hydroxybutyl-ThPP => [Dihydrolipoyllysine-residue (2-methylpropanoyl)transferase] S-(2-methylbutanoyl)dihydrolipoyllysine + Thiamin diphosphate. 2-Methyl-1-hydroxybutyl-ThPP + Enzyme N6-(lipoyl)lysine <=> [Dihydrolipoyllysine-residue (2-methylpropanoyl)transferase] S-(2-methylbutanoyl)dihydrolipoyllysine + Thiamin diphosphate (R07604, EC 1.2.4.4). Catalysed by 2-oxoisovalerate dehydrogenase E1 component subunit alpha: ACNJYY_13555.

This pathway is Valine, leucine and isoleucine degradation - Fictibacillus tiangongensis JL2B1089.
KEGG pathway ftgc00280
Class: Metabolism > Amino acid metabolism
